A KEGG organism pathway
Organism: Pseudoalteromonas phenolica (Prokaryotes > Bacteria > other Gammaproteobacteria > Pseudoalteromonas)
Projected from a reference pathway through KEGG orthologs, so not all of it need apply to this organism.

Reaction sequence 1:
(1) Phosphatidate => CDP-diacylglycerol. CTP + Phosphatidate <=> Diphosphate + CDP-diacylglycerol (R01799, EC 2.7.7.41). Catalysed by phosphatidate cytidylyltransferase: PP2015_2315.
(2) CDP-diacylglycerol => Phosphatidylserine. CDP-diacylglycerol + L-Serine <=> CMP + Phosphatidylserine (R01800, EC 2.7.8.8). Catalysed by CDP-diacylglycerol---serine O-phosphatidyltransferase: PP2015_1497.
(3) Phosphatidylserine => Phosphatidylethanolamine. Phosphatidylserine <=> Phosphatidylethanolamine + CO2 (R02055, EC 4.1.1.65). Catalysed by phosphatidylserine decarboxylase: PP2015_250.

Further reactions:
- Phosphatidylcholine => 1-Acyl-sn-glycero-3-phosphocholine. Phosphatidylcholine + H2O <=> 1-Acyl-sn-glycero-3-phosphocholine + Fatty acid (R01315, EC 3.1.1.4). Catalysed by phospholipase A1/A2: PP2015_3142.
- Phosphatidylcholine => 2-Acyl-sn-glycero-3-phosphocholine. Phosphatidylcholine + H2O <=> 2-Acyl-sn-glycero-3-phosphocholine + Fatty acid (R01316, EC 3.1.1.32). Catalysed by phospholipase A1/A2: PP2015_3142.
- sn-Glycero-3-phosphocholine => sn-Glycerol 3-phosphate + Choline. sn-Glycero-3-phosphocholine + H2O <=> Choline + sn-Glycerol 3-phosphate (R01030, EC 3.1.4.46). Catalysed by glycerophosphoryl diester phosphodiesterase: PP2015_380, PP2015_3891.
- sn-Glycerol 3-phosphate <=> Glycerone phosphate. sn-Glycerol 3-phosphate + NAD+ <=> Glycerone phosphate + NADH + H+ (R00842, EC 1.1.1.94). Catalysed by glycerol-3-phosphate dehydrogenase (NAD(P)+): PP2015_561.
- 1-Acyl-sn-glycerol 3-phosphate => Phosphatidate. Phosphatidate + CoA <=> 1-Acyl-sn-glycerol 3-phosphate + Acyl-CoA (R02241, EC 2.3.1.51). Catalysed by 1-acyl-sn-glycerol-3-phosphate acyltransferase: PP2015_2788.
- sn-Glycerol 3-phosphate <=> Glycerone phosphate. sn-Glycerol 3-phosphate + NADP+ <=> Glycerone phosphate + NADPH + H+ (R00844, EC 1.1.1.94). Catalysed by glycerol-3-phosphate dehydrogenase (NAD(P)+): PP2015_561.
- sn-Glycerol 3-phosphate => 1-Acyl-sn-glycerol 3-phosphate. sn-Glycerol 3-phosphate + Acyl-CoA <=> 1-Acyl-sn-glycerol 3-phosphate + CoA (R00851, EC 2.3.1.15). Catalysed by glycerol-3-phosphate O-acyltransferase: PP2015_3161.
- sn-Glycerol 3-phosphate => CDP-glycerol. CTP + sn-Glycerol 3-phosphate <=> Diphosphate + CDP-glycerol (R00856, EC 2.7.7.39). Catalysed by glycerol-3-phosphate cytidylyltransferase: PP2015_406.
- sn-Glycerol 3-phosphate => 1-Acyl-sn-glycerol 3-phosphate. Acyl phosphate + sn-Glycerol 3-phosphate <=> 1-Acyl-sn-glycerol 3-phosphate + Orthophosphate (R12241, EC 2.3.1.275). Catalysed by acyl phosphate:glycerol-3-phosphate acyltransferase: PP2015_729.
- Phosphatidylserine => 2-Acyl-sn-glycero-3-phosphoserine. Phosphatidylserine + H2O <=> 2-Acyl-sn-glycero-3-phosphoserine + Fatty acid (R04034, EC 3.1.1.32). Catalysed by phospholipase A1/A2: PP2015_3142.
- Phosphatidylethanolamine => 1-Acyl-sn-glycero-3-phosphoethanolamine. Phosphatidylethanolamine + H2O <=> 1-Acyl-sn-glycero-3-phosphoethanolamine + Fatty acid (R02053, EC 3.1.1.4). Catalysed by phospholipase A1/A2: PP2015_3142.
- sn-Glycero-3-phosphoethanolamine => Ethanolamine + sn-Glycerol 3-phosphate. sn-Glycero-3-phosphoethanolamine + H2O <=> Ethanolamine + sn-Glycerol 3-phosphate (R01470, EC 3.1.4.46). Catalysed by glycerophosphoryl diester phosphodiesterase: PP2015_380, PP2015_3891.
- Phosphatidylethanolamine => 2-Acyl-sn-glycero-3-phosphoethanolamine. Phosphatidylethanolamine + H2O <=> 2-Acyl-sn-glycero-3-phosphoethanolamine + Fatty acid (R02054, EC 3.1.1.32). Catalysed by phospholipase A1/A2: PP2015_3142.
- CDP-diacylglycerol => Phosphatidylglycerophosphate. CDP-diacylglycerol + sn-Glycerol 3-phosphate <=> CMP + Phosphatidylglycerophosphate (R01801, EC 2.7.8.5). Catalysed by CDP-diacylglycerol---glycerol-3-phosphate 3-phosphatidyltransferase: PP2015_2345.
- Phosphatidylglycerophosphate => Phosphatidylglycerol. Phosphatidylglycerophosphate + H2O <=> Phosphatidylglycerol + Orthophosphate (R02029, EC 3.1.3.27). Catalysed by phosphatidylglycerophosphatase A: PP2015_2679.

Other genes on the map:
- PP2015_565: lysophospholipase [K01048; EC 3.1.1.5]

The pathway described above: Glycerophospholipid metabolism - Pseudoalteromonas phenolica
KEGG pathway pphe00564
Class: Metabolism > Lipid metabolism

Modules complete in this genome:
- Phosphatidylethanolamine (PE) biosynthesis, PA => PS => PE (M00093)
